MapMan bin: Photosynthesis > carbon dioxide-bicarbonate interconversion > beta-type carbonic anhydrase
Species: Petunia axillaris
Database: MapMan bin assignment (PLAZA 5.0)
Identifier: 1.5.2
Parent bin: Photosynthesis > carbon dioxide-bicarbonate interconversion

Genes assigned to this bin (5):
Peaxi162Scf00129g01122, Peaxi162Scf00152g00934, Peaxi162Scf00338g00422, Peaxi162Scf01109g00003, Peaxi162Scf01982g00003
